Folate Metabolism in Edaphobacter aggregans DSM 19364
Subsystem of EMBL GEMs Edaphobacter aggregans DSM 19364, a genome-scale metabolic model of Edaphobacter aggregans DSM 19364. It holds 9 reactions and 5 genes.
The model file names no subsystems; reactions are grouped by the subsystem or pathway that their identifiers have in BiGG, VMH, KEGG or MetaCyc, so a group may be only a fragment of its pathway.

- Glycolaldehyde + H2O + Nicotinamide adenine dinucleotide => Glycolate + 2 H+ + Nicotinamide adenine dinucleotide - reduced in the cytosol. Glycolaldehyde dehydrogenase (EC 1.2.1.21), no gene assigned.
- ATP + 2 Amino 4 hydroxy 6 hydroxymethyl 7 8 dihydropteridine => AMP + H+ + 2 Amino 4 hydroxy 6 hydroxymethyl 7 8 dihydropteridine diphosphate in the cytosol. 2-amino-4-hydroxy-6-hydroxymethyldihydropteridine diphosphokinase, encoded by WP_035346917.1.
- 4-Aminobenzoate + 2 Amino 4 hydroxy 6 hydroxymethyl 7 8 dihydropteridine diphosphate => Dihydropteroate + Diphosphate in the cytosol. Dihydropteroate synthase (EC 2.5.1.15), no gene assigned.
- 5,10-Methylenetetrahydrofolate + Nicotinamide adenine dinucleotide phosphate <=> 5,10-Methenyltetrahydrofolate + Nicotinamide adenine dinucleotide phosphate - reduced in the cytosol. Methylenetetrahydrofolate dehydrogenase (NADP) (EC 1.5.1.5), encoded by WP_035349623.1.
- H2O + 5,10-Methenyltetrahydrofolate <=> 10-Formyltetrahydrofolate + H+ in the cytosol. Methenyltetrahydrofolate cyclohydrolase (EC 3.5.4.9), encoded by WP_035349623.1.
- H2O + 5,10-Methenyltetrahydrofolate => 5-Formyltetrahydrofolate + H+ in the cytosol. Tetrahydrofolate aminomethyltransferase (EC 2.1.2.10), encoded by WP_035347118.1.
- 5-Formyltetrahydrofolate + L-Glutamate + H+ => 5,6,7,8-Tetrahydrofolate + N-Formyl-L-glutamate in the cytosol. 5-Formyltetrahydrofolate (EC 2.1.2.5), encoded by WP_035350497.1.
- ATP + Formate + 5,6,7,8-Tetrahydrofolate => 10-Formyltetrahydrofolate + ADP + Phosphate in the cytosol. Formate-tetrahydrofolate ligase (EC 6.3.4.3), no gene assigned.
- 2 H+ + 5,10-Methylenetetrahydrofolate + Nicotinamide adenine dinucleotide phosphate - reduced => 5-Methyltetrahydrofolate + Nicotinamide adenine dinucleotide phosphate in the cytosol. 5 10 methylenetetrahydrofolatereductase  NADPH (EC 1.5.1.20), encoded by WP_051979106.1.